gibberellin biosynthesis III (early C-13 hydroxylation)

Organism: Oryza meridionalis
Source: OmeridionalisCyc enzyme list, placed on PMN pathways by enzyme name (computationally predicted pathway/genome database)

Reactions in order:
1. gibberellin A12 + a reduced [NADPH-hemoprotein reductase] + dioxygen => gibberellin A53 + an oxidized [NADPH-hemoprotein reductase] + H2O (EC 1.14.14; RXN1F-143)
   enzyme: gibberellin C13 oxidase, encoded by OMERI03G14450, OMERI07G23140, OMERI11G01700
2. gibberellin A53 + 2-oxoglutarate + dioxygen => gibberellin44 (open lactone form) + CO2 + succinate (EC 1.14.11; RXN1F-167)
   enzyme: (gibberellin-53), 2-oxoglutarate:oxygen oxidoreductase, encoded by OMERI07G02960, OMERI02G22020, OMERI08G17710, OMERI01G36440
3. gibberellin44 (open lactone form) + 2-oxoglutarate + dioxygen => H2O + gibberellin A19 + succinate + CO2 (EC 1.14.11.12; RXN1F-168)
   enzyme: (gibberellin-44), 2-oxoglutarate:oxygen oxidoreductase, encoded by OMERI07G02960, OMERI02G22020, OMERI08G17710, OMERI01G36440
4. gibberellin A19 + 2-oxoglutarate + dioxygen => H+ + gibberellin A20 + 2 CO2 + succinate (EC 1.14.11; RXN1F-169)
   enzyme: (gibberellin-19), 2-oxoglutarate:oxygen oxidoreductase, encoded by OMERI07G02960, OMERI02G22020, OMERI08G17710, OMERI01G36440
5. gibberellin A20 + 2-oxoglutarate + dioxygen => gibberellin A1 + succinate + CO2 (EC 1.14.11.15; RXN1F-170)
   no enzyme is linked to this step in the database
6. gibberellin A19 + 2-oxoglutarate + dioxygen => H+ + gibberellin A17 + succinate + CO2 (EC 1.14.11; RXN1F-101)
   no enzyme is linked to this step in the database
   follows step 3
7. H+ + gibberellin44 (open lactone form) + 2-oxoglutarate + dioxygen => gibberellin A38 + succinate + CO2 + H2O (EC 1.14.11; RXN-6524)
   no enzyme is linked to this step in the database
   follows step 2

Genes (7): OMERI03G14450, OMERI07G23140, OMERI11G01700, OMERI07G02960, OMERI02G22020, OMERI08G17710, C20ox2

Identifier: PWY-5035
Pathway class: Gibberellin biosynthesis
Linked pathways: gibberellin A12 -> GA12 biosynthesis
Evidence in the reference record: experimental

Summary (from the reference record of this pathway):
General Information: At the time of this review, 136 fully characterized gibberellins (starting with GA1 [PMID 5638147]) have been identified in more than a hundred vascular plant species, seven bacteria and seven fungi [PMID 11986764]. Of these gibberellins only a few have biological activity. Many of the GAs identified early in the history of the discovery of these hormones are the ones which possess the highest biological activity. These include GA1, GA3, GA4, GA5, GA6 and GA7. GA1 is the most active GA for stem elongation in Zea mays and Pisum sativum, while GA4 is the most active GA in Cucurbitaceae and in Arabidopsis thaliana. GA3 (gibberellic acid), on the other hand, has been identified in more than 40 plants and is the major GA in the fungus Gibberella fujikuroi. GA3 is used commercially to promote seed germination, stem elongation and fruit growth. In Lolium, GA5 and GA6 have been shown to enhance flowering, whilst GA1 and GA4 enhanced stem elongation [PMID 12475622]. Gibberellins are diterpenes which, in higher plants, are synthesized in the plastids from glyceraldehyde-3-phosphate and pyruvate via the isopentenyl diphosphate (IPP). They all have either 19 or 20 carbon units grouped into either four or five ring systems (see C20 skeleton and C19 skeleton, respectively). The fifth ring is a lactone ring. GAs containing a tetracyclic ent-gibberellane structure (C20 skeleton) are called C20-GAs, whereas GAs containing a pentacyclic 20-nor-ent-gibberellane structure (C19 skeleton) are called C19-GAs. C20-GAs do not usually have biological activity but can be metabolized to active C19-GAs (note that not all C19-GAs are bioactive). Gibberellins are believed to be synthesized in young tissues of the shoot and also the developing seed. It is uncertain whether young root tissues also produce gibberellins. There is also some evidence that leaves may be the source of some biosynthesis.Active gibberellins show many physiological effects, each depending on the type of gibberellin present as well as the species of plant. Some of the physiological processes stimulated by gibberellins are: i) stimulation of stem elongation by stimulating cell division and elongation, ii) stimulation of bolting/flowering in response to long days, iii) interruption of seed dormancy in plants requiring stratification or light to induce germination, iv) stimulation of enzyme production (α-amylases) in germinating cereal grains for mobilization of seed reserves, v) induction of maleness in dioecious flowers (sex expression), vi) parthenocarpic (seedless) fruit development, and vii) delay of senescence in leaves and citrus fruits. Certain commercial chemicals which are used to stunt growth do so in part because they block the synthesis of gibberellins. Some of these chemicals are phosphon D, amo-1618, cycocel, ancymidol and paclobutrazol (more inhibitors of GA biosynthesis can be found in ). During active growth, the plant will maintain gibberellin homeostasis by metabolizing most gibberellins by rapid hydroxylation to inactive conjugates. Active gibberellin A3 is degraded much slower which helps to explain the symptoms observed in the disease bakanae caused by the rice pathogen Gibberella fujikuroi. This pathogen produces large amounts of GA3 which it secretes. Inactive conjugates might be stored or translocated via the phloem and xylem before their release (activation) at the proper time and in the proper tissue. This Pathway: GA12, the first true gibberellin is synthesized in plastids (see GA12 biosynthesis). It is then further oxidized in the cytosol to a wide range of gibberellins. Depending on the sequence of hydroxylation at the 3β- and 13-positions, parallel pathways branch from GA12 to the C19-GAs, the number and prevalence of these branch pathways varying from species to species. The presence of the early 13-hydroxylation branch pathway, a pathway originating from GA12 via GA53 and leading to the hydroxylated C19 GA1 has been demonstrated in many species including maize, rice, pea and Arabidopsis thaliana [PMID 10557253, 11117879, 9154988, 7630935]. Enzymes: The reactions of this pathway are catalyzed by 2-oxoglutarate-dependent dioxygenases. The first step of this pathway is performed by a gibberellin 13-hydroxylase which to date has not been identified in any of the plant species studied. This elusive enzyme allows for the conversion of GA12 to GA53. The following enzyme of this pathway, gibberellin 20-oxidase, catalyzes the removal of C-20, thereby forming the C19-skeleton in GA20. This enzyme performs the sequential oxidation of C-20 to the alcohol and aldehyde, followed by the removal of the C atom through formation of the 4, 10-lactone ring. The alcohol intermediate (GA44) must be in its open lactone form (free alcohol) to be catalyzed by the enzyme. It is however extracted from plants in its closed δ-lactone form (GIBBERELLIN-44) which is no longer oxidized by GA20-oxidases. Although it is not certain whether this form occurs naturally in planta or is an artifact of the extraction procedure, it is interesting to note that spinach cell-free extracts contain an enzyme able to catalyze the conversion of the δ-lactone form to its free alcohol form. Additional oxidation reactions leading to the formation of growth-active GAs such as GA1 are performed by gibberellin 3-oxidases which, depending on the species, are varyingly regiospecific.
